Acetoin degradation in Heliorestis convoluta

Class: Ketone degradation. Proteins placed by automatic annotation (unreviewed entries).

Other members. Genes: acuC (FTV88_0747, A0A5Q2N2X4)
